A KEGG organism pathway
Organism: Shewanella psychropiezotolerans (Prokaryotes > Bacteria > other Gammaproteobacteria > Shewanella)
Genes are placed on KEGG's reference pathway by orthology. The organism may not use every step.
Only part of this genome's gene assignments is listed here.

Reaction sequence 1 (genes listed for only part of it):
1. Sulfur-carrier protein => Adenylyl-[sulfur-carrier protein]. Sulfur-carrier protein + ATP <=> Adenylyl-[sulfur-carrier protein] + Diphosphate (R07459, EC 2.7.7.73). Catalysed by sulfur carrier protein ThiS adenylyltransferase: FM037_15555.
2. Adenylyl-[sulfur-carrier protein] => Thiocarboxy-[sulfur-carrier protein]. [Enzyme]-S-sulfanylcysteine + Adenylyl-[sulfur-carrier protein] + Reduced acceptor <=> AMP + Thiocarboxy-[sulfur-carrier protein] + [Enzyme]-cysteine + Acceptor (R07461, EC 2.8.1.4). Catalysed by tRNA uracil 4-sulfurtransferase: thiI (FM037_20695).
3. New starting compound: L-Tyrosine => Iminoglycine. L-Tyrosine + S-Adenosyl-L-methionine + Reduced acceptor <=> Iminoglycine + 4-Cresol + 5'-Deoxyadenosine + L-Methionine + Acceptor (R10246, EC 4.1.99.19). Catalysed by 2-iminoacetate synthase: thiH (FM037_15540).
4. 1-Deoxy-D-xylulose 5-phosphate + Iminoglycine + Thiocarboxy-[sulfur-carrier protein] => 2-[(2R,5Z)-2-Carboxy-4-methylthiazol-5(2H)-ylidene]ethyl phosphate. 1-Deoxy-D-xylulose 5-phosphate + Iminoglycine + Thiocarboxy-[sulfur-carrier protein] <=> 2-[(2R,5Z)-2-Carboxy-4-methylthiazol-5(2H)-ylidene]ethyl phosphate + Sulfur-carrier protein + 2 H2O (R10247, EC 2.8.1.10). Catalysed by thiazole synthase: FM037_15545.
5. 2-[(2R,5Z)-2-Carboxy-4-methylthiazol-5(2H)-ylidene]ethyl phosphate => 2-(2-Carboxy-4-methylthiazol-5-yl)ethyl phosphate. Reaction R09977.
6. New starting compound: Aminoimidazole ribotide => 4-Amino-2-methyl-5-(phosphooxymethyl)pyrimidine. Reaction R03472.
7. 4-Amino-2-methyl-5-(phosphooxymethyl)pyrimidine => 4-Amino-5-hydroxymethyl-2-methylpyrimidine diphosphate. Reaction R04509.
8. 4-Amino-5-hydroxymethyl-2-methylpyrimidine diphosphate + 2-(2-Carboxy-4-methylthiazol-5-yl)ethyl phosphate => Thiamin monophosphate. Reaction R10712.
9. Thiamin monophosphate => Thiamin diphosphate. ATP + Thiamin monophosphate <=> ADP + Thiamin diphosphate (R00617, EC 2.7.4.16). Catalysed by thiamine-monophosphate kinase: thiL (FM037_07465).

Further reactions:
  Thiamin monophosphate => Thiamine. Thiamin monophosphate + H2O <=> Thiamine + Orthophosphate (R02135, EC 3.1.3.1, 3.1.3.100). Catalysed by alkaline phosphatase: FM037_03875, FM037_21095, FM037_21100; ribosome biogenesis GTPase / thiamine phosphate phosphatase: rsgA (FM037_03610), rsgA (FM037_08415).
  Thiamin diphosphate => Thiamin monophosphate. Thiamin diphosphate + H2O <=> Thiamin monophosphate + Orthophosphate (R00615, EC 3.6.1.-). Catalysed by ribosome biogenesis GTPase / thiamine phosphate phosphatase: rsgA.
  Thiamin diphosphate => Thiamin triphosphate. Thiamin diphosphate + ADP <=> Thiamin triphosphate + AMP (R11319, EC 2.7.4.3). Catalysed by adenylate kinase: FM037_17975.
  D-Glyceraldehyde 3-phosphate + Pyruvate => 1-Deoxy-D-xylulose 5-phosphate. Pyruvate + D-Glyceraldehyde 3-phosphate <=> 1-Deoxy-D-xylulose 5-phosphate + CO2 (R05636, EC 2.2.1.7). Catalysed by 1-deoxy-D-xylulose-5-phosphate synthase: FM037_20720.
  [Enzyme]-cysteine + L-Cysteine => [Enzyme]-S-sulfanylcysteine. [Enzyme]-cysteine + L-Cysteine <=> [Enzyme]-S-sulfanylcysteine + L-Alanine (R07460, EC 2.8.1.7). Catalysed by cysteine desulfurase: FM037_10595, FM037_24515.

Name of this pathway: Thiamine metabolism - Shewanella psychropiezotolerans
KEGG pathway spsh00730
Class: Metabolism > Metabolism of cofactors and vitamins
